Organism: Mesorhizobium prunaredense. Proteins placed by automatic annotation (unreviewed entries).

Other members. Genes: BQ8794_50301 (A0A1R3VE64), BQ8794_70015 (A0A1R3VGN1)

Pathway: UDP-alpha-D-xylose biosynthesis (nucleotide-sugar biosynthesis) in Mesorhizobium prunaredense.
